HSFA7/ HSFA6B-regulatory network-induced by drought and ABA.

Organism: Eragrostis tef
Source: Plant Reactome R-ETE-9623703

Inferred computationally, by protein orthology, from the curated rice pathway; names of forms and residue numbers follow that pathway's proteins.

Parent pathway: Response to Drought
Contains the pathways:
- Abscisic acid (ABA) mediated signaling

Participating genes (sub-pathways included) (12): Et_10A_001505, Et_10B_003583, Et_1A_007741, Et_1B_012536, Et_4A_034927, Et_4B_039086, Et_7A_052220, Et_7A_052257, Et_7B_054872, Et_7B_054904, Et_9A_062481, Et_9B_065045